Transport, extracellular in Pseudomonas pachastrellae JCM 12285
Subsystem of EMBL GEMs Pseudomonas pachastrellae JCM 12285, a genome-scale metabolic model of Pseudomonas pachastrellae JCM 12285. It holds 23 reactions and 22 genes.
The model file names no subsystems; reactions are grouped by the subsystem or pathway that their identifiers have in BiGG, VMH, KEGG or MetaCyc, so a group may be only a fragment of its pathway.

reaction | equation | compartment | EC | gene rule | PMID
Acetaldehyde reversible transport | Acetaldehyde [extracellular space] ⇌ Acetaldehyde [cytosol] | several | - | none (spontaneous) | -
L alanine reversible transport via proton symport | L-Alanine [extracellular space] + H+ [extracellular space] ⇌ L-Alanine [cytosol] + H+ [cytosol] | several | - | BM116_RS07090 [WP_083725303_1] or BM116_RS05145 [WP_083728651_1] or BM116_RS01015 [WP_090474940_1] | -
Alanine-Sodium symporter | L-Alanine [extracellular space] + Sodium [extracellular space] → L-Alanine [cytosol] + Sodium [cytosol] | several | - | BM116_RS01015 [WP_090474940_1] | -
Benzoate transport (diffusion) | Benzoate [extracellular space] ⇌ Benzoate [cytosol] | several | - | none (spontaneous) | -
Choline transport via proton symport | Choline [extracellular space] + H+ [extracellular space] ⇌ Choline [cytosol] + H+ [cytosol] | several | - | BM116_RS02485 [WP_083726147_1] | -
CO2 transporter via diffusion | CO2 [extracellular space] ⇌ CO2 [cytosol] | several | - | none (spontaneous) | -
D lactate transport via proton symport | H+ [extracellular space] + D-Lactate [extracellular space] ⇌ H+ [cytosol] + D-Lactate [cytosol] | several | - | BM116_RS08670 [WP_083725752_1] | -
Ethanolamine transport via diffusion  extracellular | Ethanolamine [extracellular space] ⇌ Ethanolamine [cytosol] | several | - | - | -
Glycine reversible transport via proton symport | Glycine [extracellular space] + H+ [extracellular space] ⇌ Glycine [cytosol] + H+ [cytosol] | several | - | BM116_RS07090 [WP_083725303_1] or BM116_RS01015 [WP_090474940_1] | -
H2O transport via diffusion | H2O [extracellular space] ⇌ H2O [cytosol] | several | - | none (spontaneous) | -
H2St | Hydrogen sulfide [extracellular space] ⇌ Hydrogen sulfide [cytosol] | several | - | none (spontaneous) | -
Potassium reversible transport  via proton symport | H+ [extracellular space] + Potassium [extracellular space] → H+ [cytosol] + Potassium [cytosol] | several | - | BM116_RS04835 [WP_083727950_1] or BM116_RS03575 [WP_083728043_1] or BM116_RS03200 [WP_083728309_1] | -
Melibiose transport in via symport | H+ [extracellular space] + Melibiose [extracellular space] → H+ [cytosol] + Melibiose [cytosol] | several | - | - | -
Sodium proton antiporter  HNA is 11 | Sodium [cytosol] + H+ [extracellular space] → H+ [cytosol] + Sodium [extracellular space] | several | - | BM116_RS04300 [WP_083723580_1] or BM116_RS04295 [WP_083723582_1] or BM116_RS04290 [WP_083723584_1] or BM116_RS04285 [WP_083723586_1] or BM116_RS04280 [WP_083723589_1] or BM116_RS04275 [WP_083723591_1] or BM116_RS04270 [WP_083723593_1] | -
Sodium proton antiporter (H:NA is 1.5) | 2 Sodium [cytosol] + 3 H+ [extracellular space] → 3 H+ [cytosol] + 2 Sodium [extracellular space] | several | - | BM116_RS09370 [WP_083724177_1] | -
Ammonia reversible transport | Ammonium [extracellular space] ⇌ Ammonium [cytosol] | several | - | BM116_RS10300 [WP_083725579_1] (can also be spontaneous) | -
O2 transport  diffusion | O2 [extracellular space] ⇌ O2 [cytosol] | several | - | none (spontaneous) | -
Phosphate reversible transport via symport | H+ [extracellular space] + Phosphate [extracellular space] ⇌ H+ [cytosol] + Phosphate [cytosol] | several | - | BM116_RS04930 [WP_083727931_1] | -
L proline reversible transport via proton symport | H+ [extracellular space] + L-Proline [extracellular space] ⇌ H+ [cytosol] + L-Proline [cytosol] | several | - | putP [WP_083727475_1] | -
Na+/Proline-L symporter | Sodium [extracellular space] + L-Proline [extracellular space] → Sodium [cytosol] + L-Proline [cytosol] | several | - | putP [WP_083727475_1] | -
SO4t4 2 | 2 Sodium [extracellular space] + Sulfate [extracellular space] → 2 Sodium [cytosol] + Sulfate [cytosol] | several | - | BM116_RS02345 [WP_083726202_1] | -
Spermidine transport out via proton antiport | Spermidine [cytosol] + H+ [extracellular space] → H+ [cytosol] + Spermidine [extracellular space] | several | - | WP_090475243.1 | -
Uracil transport via facilated diffusion | Uracil [extracellular space] ⇌ Uracil [cytosol] | several | - | BM116_RS02520 [WP_083726133_1] | -